MapMan bin: Protein biosynthesis > ribosome biogenesis > large ribosomal subunit (LSU) > LSU processome > pre-60S ribosomal subunit nuclear assembly > assembly factor (RID3)
Species: Setaria viridis
Database: MapMan bin assignment (PLAZA 5.0)
Identifier: 17.1.2.2.1.13
Parent bin: Protein biosynthesis > ribosome biogenesis > large ribosomal subunit (LSU) > LSU processome > pre-60S ribosomal subunit nuclear assembly

Genes assigned to this bin (2):
- LOC117844284 (protein ROOT INITIATION DEFECTIVE 3)
- LOC117858245 (protein ROOT INITIATION DEFECTIVE 3)
